Organism: Petunia axillaris
Source: MapMan bin assignment (PLAZA 5.0)

Genes assigned to this bin (2):
- Peaxi162Scf00103g00519
- Peaxi162Scf00475g00519

MapMan bin: Multi-process regulation > Programmed Cell Death (PCD) system > PCD suppressor protein kinase (ADI3)
Identifier: 27.2.7
Parent bin: Multi-process regulation > Programmed Cell Death (PCD) system
